Organism: Rugamonas rivuli. Proteins placed by automatic annotation (unreviewed entries).

Member: glycine hydroxymethyltransferase (EC 2.1.2.1). Genes: glyA (GEV01_29840, A0A843SNU2)
  (6R)-5,10-methylene-5,6,7,8-tetrahydrofolate + glycine + H2O = (6S)-5,6,7,8-tetrahydrofolate + L-serine [RHEA:15481]
Member: methylenetetrahydrofolate reductase (NADH) (EC 1.5.1.54); methylenetetrahydrofolate reductase [NAD(P)H] (EC 1.5.1.20). Genes: metF (GEV01_22850, A0A843SJU8)
  (6S)-5-methyl-5,6,7,8-tetrahydrofolate + NAD(+) = (6R)-5,10-methylene-5,6,7,8-tetrahydrofolate + NADH + H(+) [RHEA:19821]
Member: methylenetetrahydrofolate dehydrogenase (NADP(+)) (EC 1.5.1.5); methenyltetrahydrofolate cyclohydrolase (EC 3.5.4.9). Genes: folD (GEV01_15975, A0A843S9X3)
  (6R)-5,10-methylene-5,6,7,8-tetrahydrofolate + NADP(+) = (6R)-5,10-methenyltetrahydrofolate + NADPH [RHEA:22812]
  (6R)-5,10-methenyltetrahydrofolate + H2O = (6R)-10-formyltetrahydrofolate + H(+) [RHEA:23700]

Pathway: tetrahydrofolate interconversion (one-carbon metabolism) in Rugamonas rivuli.
